# RIG-I-like receptor signaling pathway - Danio rerio (zebrafish)
KEGG pathway dre04622
Organism: Danio rerio (zebrafish) (Eukaryotes > Animals > Fishes > Cypriniformes)
The steps and any description are KEGG's general ones. This genome's genes are matched to them by orthology.
Class: Organismal Systems > Immune system

Specific families of pattern recognition receptors are responsible for detecting viral pathogens and generating innate immune responses. Non-self RNA appearing in a cell as a result of intracellular viral replication is recognized by a family of cytosolic RNA helicases termed RIG-I-like receptors (RLRs). The RLR proteins include RIG-I, MDA5, and LGP2 and are expressed in both immune and nonimmune cells. Upon recognition of viral nucleic acids, RLRs recruit specific intracellular adaptor proteins to initiate signaling pathways that lead to the synthesis of type I interferon and other inflammatory cytokines, which are important for eliminating viruses.

Interactions and regulation:
* Key: -> activation, -| inhibition, => induced expression, =| repressed expression, --- binding, -+- dissociation, ..> indirect effect, -/- lost interaction, ... state change.
* trim25/trim25l/LOC141380604 -> rigi (ubiquitination)
* rigi -> mavs
* mavs --- traf3; tradd; traf2b/traf2a/LOC100005446; traf6
* tradd --- traf3; tank; the complex of fadd + ripk1l
* traf3 --- tank
* traf2b/traf2a/LOC100005446 -> map3k7
* map3k7 -> rela/nfkb1; mapk13 group (mapk13, mapk14b, mapk12a, mapk11, mapk12b, mapk14a, zgc:171775) (indirect effect)
* rela/nfkb1 => ifnphi3/ifnphi1; cxcl8a/cxcl8b.3/cxcl19; tnfa; zmp:0000001127/il12ba/il12a
* traf6 -> map3k1
* map3k1 -> rela/nfkb1; mapk9 group (mapk9, mapk8a, mapk10, mapk8b); mapk13 group (indirect effect)
* cyld/cyldl -| rigi
* the complex of atg5 + atg12 --- rigi; mavs
* sting1 --- mavs
* sike1 -| ikbke
* ddx3xb/ddx3xa --- tbk1
* pin1 --- irf3
* irf3 => ifnphi3/ifnphi1
* adar -| RNA
* dhx58 -| rigi
* dhx58 -> ifih1
* ifih1 -> mavs
* tkfc -| ifih1
* znfx1 -> mavs
* nlrx1 -| mavs
* otud5b/otud5a -| traf3
* the complex of tank + azi2 -> ikbkg
* the complex of ikbke + tbk1 + ikbkg -> irf3; irf7 (phosphorylation)
* irf7 => ifnphi3/ifnphi1
* fadd -> casp8l1 group (casp8l1, casp20, casp10, casp22, casp8)
* casp8l1 group -> the complex of chuk + ikbkb + ikbkg (indirect effect)
* ikbkb -> nfkbiab/nfkbiaa (phosphorylation)
* nfkbiab/nfkbiaa -+- rela/nfkb1

Genes:
* il12b2 (100001799): interleukin-12 subunit beta isoform X2 [K05425]
* mapk13 (100002318): mitogen-activated protein kinase 13 [K04441; EC 2.7.11.24]
* cxcl8a (100002946): growth-regulated alpha protein isoform X1 [K10030]
* cxcl8b.3 (100003859): interleukin-8b.3 precursor [K10030]
* cxcl19 (100003911): C-X-C motif chemokine 19 precursor [K10030]
* zmp:0000001127 (100004358): interleukin-12 subunit alpha [K05406]
* LOC100005446 (100005446): TNF receptor-associated factor 2-like isoform X1 [K03173; EC 2.3.2.27]
* casp8l1 (100049706): caspase 8, apoptosis-related cysteine peptidase, like 1 [K04398; EC 3.4.22.61]
* ifnphi3 (100126803): interferon phi 3 precursor [K05414]
* dhx58 (100148871): ATP-dependent RNA helicase DHX58 [K12649; EC 5.6.2.6]
* mapk9 (100149273): mitogen-activated protein kinase 9 [K04440; EC 2.7.11.24]
* casp20 (100192215): caspase 8 [K04398; EC 3.4.22.61]
* rigi (100333797): ATP-dependent RNA helicase DDX58 [K12646; EC 5.6.2.6]
* map3k1 (100334486): mitogen-activated protein kinase kinase kinase 1 isoform X1 [K04416; EC 2.7.11.25]
* znfx1 (100536767): NFX1-type zinc finger-containing protein 1 [K27391]
* sting1 (101243556): stimulator of interferon genes protein [K12654]
* LOC141380604 (141380604): tripartite motif-containing protein 25 [K10652; EC 2.3.2.27]
* mapk14b (266756): mitogen-activated protein kinase 14B [K04441; EC 2.7.11.24]
* ddx3xb (30116): ATP-dependent RNA helicase DDX3X [K11594; EC 5.6.2.7]
* mapk12a (30681): mitogen-activated protein kinase 12 [K04441; EC 2.7.11.24]
* nfkbiab (323099): nuclear factor of kappa light polypeptide gene enhancer in B-cells inhibitor, alpha b [K04734]
* ifnphi1 (360134): interferon phi 1 precursor [K05414]
* trim25 (393144): tripartite motif-containing protein 25 [K10652; EC 2.3.2.27]
* chuk (393287): inhibitor of nuclear factor kappa-B kinase subunit alpha [K04467; EC 2.7.11.10]
* irf7 (393650): interferon regulatory factor 7 [K09447]
* pin1 (393721): peptidyl-prolyl cis-trans isomerase NIMA-interacting 1 [K09578; EC 5.2.1.8]
* tnfa (405785): tumor necrosis factor a (TNF superfamily, member 2) [K03156]
* azi2 (406377): 5-azacytidine-induced protein 2 [K12651]
* nfkbiaa (406463): nuclear factor of kappa light polypeptide gene enhancer in B-cells inhibitor, alpha a [K04734]
* rela (415099): transcription factor p65 [K04735]
* mapk11 (415185): mitogen-activated protein kinase 11 [K04441; EC 2.7.11.24]
* ikbke (437024): inhibitor of kappa light polypeptide gene enhancer in B-cells, kinase epsilon [K07211; EC 2.7.11.10]
* traf3 (445119): TNF receptor-associated factor 3 [K03174]
* otud5b (445146): OTU domain-containing protein 5 [K12655; EC 3.4.19.12]
* il12ba (445373): interleukin 12Ba precursor isoform X1 [K05425]
* il12a (445410): interleukin-12 subunit alpha precursor [K05406]
* trim25l (448857): tripartite motif-containing protein 25 [K10652; EC 2.3.2.27]
* sike1 (449731): suppressor of IKK-epsilon [K12656]
* atg5 (494180): autophagy protein 5 [K08339]
* ikbkg (541530): NF-kappa-B essential modulator [K07210]
* map3k7 (553788): mitogen-activated protein kinase kinase kinase 7 [K04427; EC 2.7.11.25]
* traf6 (554561): TNF receptor-associated factor 6 [K03175; EC 2.3.2.27]
* otud5a (555459): OTU domain-containing protein 5 [K12655; EC 3.4.19.12]
* cyld (556823): ubiquitin carboxyl-terminal hydrolase CYLD [K08601; EC 3.4.19.12]
* casp10 (557302): caspase-8 [K04398; EC 3.4.22.61]
* nlrx1 (557335): NLR family member X1 [K12653]
* traf2b (557526): TNF receptor-associated factor 2 isoform X1 [K03173; EC 2.3.2.27]
* mapk12b (557810): mitogen-activated protein kinase 12b [K04441; EC 2.7.11.24]
* 559568
* casp22 (561021): caspase-22 [K04398; EC 3.4.22.61]
* cyldl (561108): ubiquitin carboxyl-terminal hydrolase CYLD [K08601; EC 3.4.19.12]
* fadd (562317): Fas (tnfrsf6)-associated via death domain [K02373]
* zgc:171775 (562552): STKc_p38 domain-containing protein [K04441; EC 2.7.11.24]
* mapk8a (562720): mitogen-activated protein kinase 8 [K04440; EC 2.7.11.24]
* mavs (562867): mitochondrial antiviral signaling protein [K12648]
* ikbkb (563560): inhibitor of nuclear factor kappa-B kinase subunit beta [K07209; EC 2.7.11.10]
* traf2a (564295): TNF receptor-associated factor 2 isoform X1 [K03173; EC 2.3.2.27]
* irf3 (564854): interferon regulatory factor 3 [K05411]
* nfkb1 (565756): nuclear factor NF-kappa-B p105 subunit isoform X1 [K02580]
* ifih1 (565759): novel protein similar to vertebrate interferon induced with helicase C domain 1 (IFIH1); K12647 interferon-induced helicase C domain-containing protein 1 [K12647; EC 5.6.2.6]
* ddx3xa (566947): ATP-dependent RNA helicase DDX3X [K11594; EC 5.6.2.7]
* ripk1l (567460): receptor-interacting serine/threonine-protein kinase 1 [K02861; EC 2.7.11.1]
* mapk10 (569698): mitogen-activated protein kinase 10 isoform 1x [K04440; EC 2.7.11.24]
* atg12 (570965): ubiquitin-like protein ATG12 [K08336]
* casp8 (58022): caspase-8 [K04398; EC 3.4.22.61]
* adar (58119): double-stranded RNA-specific adenosine deaminase [K12968; EC 3.5.4.37]
* tradd (58130): tumor necrosis factor receptor type 1-associated DEATH domain protein [K03171]
* mapk8b (65236): mitogen-activated protein kinase 8 [K04440; EC 2.7.11.24]
* mapk14a (65237): mitogen-activated protein kinase 14A [K04441; EC 2.7.11.24]
* tbk1 (692289): TANK-binding kinase 1 [K05410; EC 2.7.11.10]
* tank (767660): TRAF family member-associated NF-kappa-B activator [K12650]
* tkfc (793926): triokinase/FMN cyclase [K00863; EC 2.7.1.28, 2.7.1.29, 4.6.1.15]
